MapMan bin: RNA processing > RNA 5'-end capping
Species: Durio zibethinus
Database: MapMan bin assignment (PLAZA 5.0)
Identifier: 16.1
Parent bin: RNA processing
Child terms with annotated genes: RNA processing > RNA 5'-end capping > mRNA capping enzyme (1); RNA processing > RNA 5'-end capping > mRNA cap methyltransferase (3); RNA processing > RNA 5'-end capping > CBP80-CBP20 mRNA Cap-Binding complex (CBC) (4)

RNA processing > RNA 5'-end capping > mRNA capping enzyme (1):
- Duzib093G1022

RNA processing > RNA 5'-end capping > mRNA cap methyltransferase (3):
Duzib128G0241, Duzib213G0846, Duzib268G0095

RNA processing > RNA 5'-end capping > CBP80-CBP20 mRNA Cap-Binding complex (CBC) (4):
Duzib052G0667, Duzib132G0012, Duzib132G0108, Duzib168G1213
